MapMan bin: Cell wall organisation > lignin > monolignol biosynthesis > cinnamyl-alcohol dehydrogenase
Species: Avicennia marina
Database: MapMan bin assignment (PLAZA 5.0)
Identifier: 21.6.1.8
Parent bin: Cell wall organisation > lignin > monolignol biosynthesis

Genes assigned to this bin (2):
- MSTRG.16712
- MSTRG.20189
